# Phytohormone action > gibberellin > biosynthesis > gibberellin 20-oxidase

Organism: Secale cereale
Source: MapMan bin assignment (PLAZA 5.0)

Genes assigned to this bin (5):
- GWHGASIY000900
- GWHGASIY003467
- GWHGASIY017004
- GWHGASIY017064
- GWHGASIY036709

Identifier: 11.6.1.5
Parent bin: Phytohormone action > gibberellin > biosynthesis
